A KEGG organism pathway
Organism: Stenotrophomonas geniculata (Prokaryotes > Bacteria > other Gammaproteobacteria > Stenotrophomonas)
Genes are placed on KEGG's reference pathway by orthology. The organism may not use every step.

Reaction sequence 1
Step 1: 5-Phospho-alpha-D-ribose 1-diphosphate <=> 1-(5-Phospho-D-ribosyl)-ATP. 1-(5-Phospho-D-ribosyl)-ATP + Diphosphate <=> ATP + 5-Phospho-alpha-D-ribose 1-diphosphate (R01071, EC 2.4.2.17). Catalysed by ATP phosphoribosyltransferase: hisG (RKE57_09345).
Step 2: 1-(5-Phospho-D-ribosyl)-ATP => Phosphoribosyl-AMP. 1-(5-Phospho-D-ribosyl)-ATP + H2O <=> Phosphoribosyl-AMP + Diphosphate (R04035, EC 3.6.1.31). Catalysed by phosphoribosyl-AMP cyclohydrolase / phosphoribosyl-ATP pyrophosphohydrolase: hisIE (RKE57_09380).
Step 3: Phosphoribosyl-AMP => 5-(5-Phospho-D-ribosylaminoformimino)-1-(5-phosphoribosyl)-imidazole-4-carboxamide. Phosphoribosyl-AMP + H2O <=> 5-(5-Phospho-D-ribosylaminoformimino)-1-(5-phosphoribosyl)-imidazole-4-carboxamide (R04037, EC 3.5.4.19). Catalysed by phosphoribosyl-AMP cyclohydrolase / phosphoribosyl-ATP pyrophosphohydrolase: hisIE.
Step 4: 5-(5-Phospho-D-ribosylaminoformimino)-1-(5-phosphoribosyl)-imidazole-4-carboxamide <=> N-(5'-Phospho-D-1'-ribulosylformimino)-5-amino-1-(5''-phospho-D-ribosyl)-4-imidazolecarboxamide (R04640, EC 5.3.1.16). Catalysed by phosphoribosylformimino-5-aminoimidazole carboxamide ribotide isomerase: hisA (RKE57_09370).
Step 5: N-(5'-Phospho-D-1'-ribulosylformimino)-5-amino-1-(5''-phospho-D-ribosyl)-4-imidazolecarboxamide => D-erythro-1-(Imidazol-4-yl)glycerol 3-phosphate. N-(5'-Phospho-D-1'-ribulosylformimino)-5-amino-1-(5''-phospho-D-ribosyl)-4-imidazolecarboxamide + L-Glutamine <=> D-erythro-1-(Imidazol-4-yl)glycerol 3-phosphate + 1-(5'-Phosphoribosyl)-5-amino-4-imidazolecarboxamide + L-Glutamate (R04558, EC 4.3.2.10). Catalysed by imidazole glycerol-phosphate synthase subunit HisF: hisF (RKE57_09375); imidazole glycerol-phosphate synthase subunit HisH: hisH (RKE57_09365).
Step 6: D-erythro-1-(Imidazol-4-yl)glycerol 3-phosphate => 3-(Imidazol-4-yl)-2-oxopropyl phosphate. D-erythro-1-(Imidazol-4-yl)glycerol 3-phosphate <=> 3-(Imidazol-4-yl)-2-oxopropyl phosphate + H2O (R03457, EC 4.2.1.19). Catalysed by imidazoleglycerol-phosphate dehydratase / histidinol-phosphatase: hisB (RKE57_09360).
Step 7: 3-(Imidazol-4-yl)-2-oxopropyl phosphate <=> L-Histidinol phosphate. L-Histidinol phosphate + 2-Oxoglutarate <=> 3-(Imidazol-4-yl)-2-oxopropyl phosphate + L-Glutamate (R03243, EC 2.6.1.9). Catalysed by histidinol-phosphate aminotransferase: hisC (RKE57_09355), RKE57_13530.
Step 8: L-Histidinol phosphate => L-Histidinol. L-Histidinol phosphate + H2O <=> L-Histidinol + Orthophosphate (R03013, EC 3.1.3.15). Catalysed by imidazoleglycerol-phosphate dehydratase / histidinol-phosphatase: hisB.
Step 9: L-Histidinol => L-Histidinal. L-Histidinol + NAD+ <=> L-Histidinal + NADH + H+ (R03012, EC 1.1.1.23). Catalysed by histidinol dehydrogenase: hisD (RKE57_09350).
Step 10: L-Histidinal => L-Histidine. L-Histidinal + H2O + NAD+ <=> L-Histidine + NADH + H+ (R01163, EC 1.1.1.23). Catalysed by histidinol dehydrogenase: hisD.

Reaction sequence 2
Step 1: L-Histidine => Urocanate. L-Histidine <=> Urocanate + Ammonia (R01168, EC 4.3.1.3). Catalysed by histidine ammonia-lyase: hutH (RKE57_13375), RKE57_20440.
Step 2: Urocanate => 4-Imidazolone-5-propanoate. 4-Imidazolone-5-propanoate <=> Urocanate + H2O (R02914, EC 4.2.1.49). Catalysed by urocanate hydratase: hutU (RKE57_13385).
Step 3: 4-Imidazolone-5-propanoate => N-Formimino-L-glutamate. 4-Imidazolone-5-propanoate + H2O <=> N-Formimino-L-glutamate (R02288, EC 3.5.2.7). Catalysed by imidazolonepropionase: hutI (RKE57_13370).
Step 4: N-Formimino-L-glutamate => N-Formyl-L-glutamate. N-Formimino-L-glutamate + H2O <=> N-Formyl-L-glutamate + Ammonia (R02286, EC 3.5.3.13). Catalysed by formimidoylglutamate deiminase: RKE57_13365.
Step 5: N-Formyl-L-glutamate => L-Glutamate. N-Formyl-L-glutamate + H2O <=> Formate + L-Glutamate (R00525, EC 3.5.1.68). Catalysed by N-formylglutamate deformylase: hutG (RKE57_13380).

Further reactions
* L-Glutamate + L-Cysteine => gamma-L-Glutamyl-L-cysteine. ATP + L-Glutamate + L-Cysteine <=> ADP + Orthophosphate + gamma-L-Glutamyl-L-cysteine (R00894, EC 6.3.2.2). Catalysed by glutamate---cysteine ligase: RKE57_17715.
* L-Histidine => Hercynine. L-Histidine + 3 S-Adenosyl-L-methionine + H+ <=> Hercynine + 3 S-Adenosyl-L-homocysteine (R01169, EC 2.1.1.44). Catalysed by L-histidine Nalpha-methyltransferase: egtD (RKE57_20910).

Name of this pathway: Histidine metabolism - Stenotrophomonas geniculata
KEGG pathway sgen00340
Class: Metabolism > Amino acid metabolism

Modules complete in this genome
* Histidine biosynthesis, PRPP => histidine (M00026)
* Histidine degradation, histidine => N-formiminoglutamate => glutamate (M00045)
